One subsystem of EMBL GEMs Cellulomonas flavigena DSM 20109, a genome-scale metabolic model of Cellulomonas flavigena DSM 20109: 6 reactions and 4 genes.
The model file names no subsystems; reactions are grouped by the subsystem or pathway that their identifiers have in BiGG, VMH, KEGG or MetaCyc, so a group may be only a fragment of its pathway.

reaction | equation | compartment | EC | gene rule | PMID
Alpha-glucuronidase, de-branching xylan | H2O + Xylan (4 backbone units, 1 glcur side chain) ⇌ D-Glucuronate + Xylotetraose | cytosol | - | WP_013118198.1 | -
Exo-xylosidase | 3 H2O + Xylotetraose ⇌ 4 D-Xylose | cytosol | - | WP_081449762.1 | -
Exo-xylosidase | 2 H2O + Xylotriose ⇌ 3 D-Xylose | cytosol | - | WP_081449762.1 | -
Exo-xylosidase | H2O + Xylobiose ⇌ 2 D-Xylose | cytosol | - | WP_081449762.1 | -
Xylanase (endo-acting) (extracellular) | H2O + Xylan (12 backbone units, 3 glcur side chain) → Xylan (4 backbone units, 1 glcur side chain) + Xylan (8 backbone units, 2 glcur side chain) | extracellular space | - | WP_013116148.1 or WP_013118747.1 | -
Xylanase (endo-acting) (extracellular) | H2O + Xylan (8 backbone units, 2 glcur side chain) → 2 Xylan (4 backbone units, 1 glcur side chain) | extracellular space | - | WP_013116148.1 or WP_013118747.1 | -

Subsystem: Xylan Metabolism